Virion - Herpesvirus - Monodelphis domestica (gray short-tailed opossum)
KEGG pathway mdo03266
Organism: Monodelphis domestica (gray short-tailed opossum) (Eukaryotes > Animals > Mammals > Didelphimorphia)
Derived from the reference map by orthology, which does not show that the pathway is active here.
Class: Genetic Information Processing > Information processing in viruses

[Genes]
* 103097705: paired immunoglobulin-like type 2 receptor beta [K15411]
* ITGB3 (100025359): integrin subunit beta 3 [K06493]
* IDE (100024067): insulin degrading enzyme [K01408; EC 3.4.24.56]
* NECTIN1 (100031038): nectin cell adhesion molecule 1 [K06081]
* 103098385: nectin-2-like [K06531]
* IGF2R (100027969): insulin like growth factor 2 receptor [K06564]
